One subsystem of Gut microbiome atlas model msp_0525, a genome-scale metabolic model of unclassified Muribaculaceae (metagenomic species pangenome msp_0525): 16 reactions.
The model file names no subsystems; reactions are grouped by the subsystem or pathway that their identifiers have in BiGG, VMH, KEGG or MetaCyc, so a group may be only a fragment of its pathway.

1. (R)-Mevalonate:NAD+ oxidoreductase (CoA-acetylating), EC 1.1.1.88
   2 NAD + CoA + Mevalonic acid <=> 2 NADH + 2 H+ + HMG-CoA  (cytosol)

2. ATP:(R)-5-phosphomevalonate phosphotransferase, EC 2.7.4.2
   ATP + 5-phosphomevalonate <=> ADP + 5-diphosphomevalonate  (cytosol)

3. ATP:(R)-5-diphosphomevalonate carboxy-lyase (dehydrating), EC 4.1.1.33
   ATP + 5-diphosphomevalonate => ADP + Phosphate + CO2 + Isopentenyldiphosphate  (cytosol)

4. Isopentenyl-diphosphate delta3-delta2-isomerase, EC 5.3.3.2
   Isopentenyldiphosphate <=> DMAPP  (cytosol)

5. Dimethylallyl-diphosphate:isopentenyl-diphosphate, EC 2.5.1.1, 2.5.1.10, 2.5.1.29
   Isopentenyldiphosphate + DMAPP => PPi + Geranyldiphosphate  (cytosol)

6. Geranyl-diphosphate:isopentenyl-diphosphate geranyltrans-transferase, EC 2.5.1.1, 2.5.1.10, 2.5.1.29
   Isopentenyldiphosphate + Geranyldiphosphate => PPi + Farnesyldiphosphate  (cytosol)

7. trans,trans-Farnesyl-diphosphate:isopentenyl-diphosphate, EC 2.5.1.29
   Isopentenyldiphosphate + Farnesyldiphosphate => PPi + Geranylgeranyl diphosphate  (cytosol)

8. decaprenyl synthase, EC 2.5.1.91
   7 Isopentenyldiphosphate + Farnesyldiphosphate => 7 PPi + all trans Decaprenyl diphosphate  (cytosol)

9. di-trans,poly-cis-Decaprenyl-diphosphate:isopentenyl-diphosphate, EC 2.5.1.31
   7 Isopentenyldiphosphate + trans,trans,cis-Geranylgeranyl diphosphate => 7 PPi + Bactoprenyl diphosphate  (cytosol)

10. CTP: 2-C-Methyl-D-erythritol 4-phosphate cytidylyltransferase, EC 2.7.7.60
   CTP + 2-C-methyl-D-erythritol4-phosphate <=> PPi + 4--cytidine5-diphospho-2-C-methyl-D-erythritol  (cytosol)

11. ATP: 4-(Cytidine 5'-diphospho)-2-C-methyl-D-erythritol, EC 2.7.1.148
   ATP + 4--cytidine5-diphospho-2-C-methyl-D-erythritol <=> ADP + 2-phospho-4--cytidine5-diphospho-2-C-methyl-D-erythritol  (cytosol)

12. 2-Phospho-4-(cytidine 5'-diphospho)-2-C-methyl-D-erythritol, EC 4.6.1.12
   CMP + 2-C-methyl-D-erythritol2-4-cyclodiphosphate => 2-phospho-4--cytidine5-diphospho-2-C-methyl-D-erythritol  (cytosol)

13. 1-Deoxy-D-xylulose-5-phosphate isomeroreductase, EC 1.1.1.267
   NADP + 2-C-methyl-D-erythritol4-phosphate <=> NADPH + H+ + 1-deoxy-D-xylulose5-phosphate  (cytosol)

14. (E)-4-hydroxy-3-methylbut-2-en-1-yl-diphosphate:oxidized ferredoxinoxidoreductase (hydrating), EC 1.17.7.1
   2-C-methyl-D-erythritol2-4-cyclodiphosphate + 2 Reducedferredoxin <=> H2O + 1-Hydroxy-2-methyl-2-butenyl 4-diphosphate + 2 Oxidizedferredoxin  (cytosol)

15. isopentenyl-diphosphate:NAD(P)+ oxidoreductase, EC 1.17.1.2
   NADPH + H+ + 1-Hydroxy-2-methyl-2-butenyl 4-diphosphate => H2O + NADP + Isopentenyldiphosphate  (cytosol)

16. 1-hydroxy-2-methyl-2-(E)-butenyl 4-diphosphate reductase (dmpp), EC 1.17.1.2
   NADH + H+ + 1-Hydroxy-2-methyl-2-butenyl 4-diphosphate => H2O + NAD + DMAPP  (cytosol)

Subsystem: Terpenoid backbone biosynthesis